Organism: Streptomyces candidus. Proteins placed by automatic annotation (unreviewed entries).

Sub-pathway: cob(II)yrinate a,c-diamide from precorrin-2 (aerobic route)
Step 9 of 10: hydrogenobyrinic acid a,c-diamide synthase (glutamine-hydrolyzing) (EC 6.3.5.9). Genes: cobB (HNQ79_005718, A0A7X0HK80)
  hydrogenobyrinate + 2 L-glutamine + 2 ATP + 2 H2O = hydrogenobyrinate a,c-diamide + 2 L-glutamate + 2 ADP + 2 phosphate + 2 H(+) [RHEA:12544]

Sub-pathway: cob(II)yrinate a,c-diamide from sirohydrochlorin (anaerobic route)
Step 6 of 10: cobalt-precorrin-5B (C(1))-methyltransferase (EC 2.1.1.195). Genes: cbiD (HNQ79_005314, A0A7X0HLX0)
  Co-precorrin-5B + S-adenosyl-L-methionine = Co-precorrin-6A + S-adenosyl-L-homocysteine [RHEA:26285]

Sub-pathway: adenosylcobalamin from cob(II)yrinate a,c-diamide
Step 2 of 7: corrinoid adenosyltransferase (EC 2.5.1.17). Genes: HNQ79_004106 (A0A7X0HH81)
  2 cob(II)alamin + reduced [electron-transfer flavoprotein] + 2 ATP = 2 adenosylcob(III)alamin + 2 triphosphate + oxidized [electron-transfer flavoprotein] + 3 H(+) [RHEA:28671]
  2 cob(II)yrinate a,c diamide + reduced [electron-transfer flavoprotein] + 2 ATP = 2 adenosylcob(III)yrinate a,c-diamide + 2 triphosphate + oxidized [electron-transfer flavoprotein] + 3 H(+) [RHEA:11528]
Step 5 of 7: adenosylcobinamide-phosphate guanylyltransferase (EC 2.7.7.62); adenosylcobinamide kinase (EC 2.7.1.156). Genes: HNQ79_000254 (A0A7X0LNG3)
  adenosylcob(III)inamide phosphate + GTP + H(+) = adenosylcob(III)inamide-GDP + diphosphate [RHEA:22712]
  adenosylcob(III)inamide + GTP = adenosylcob(III)inamide phosphate + GDP + H(+) [RHEA:15765]
  adenosylcob(III)inamide + ATP = adenosylcob(III)inamide phosphate + ADP + H(+) [RHEA:15769]
Step 7 of 7: adenosylcobinamide-GDP ribazoletransferase (EC 2.7.8.26). Genes: cobS (HNQ79_000259, A0A7X0HA01)
  alpha-ribazole + adenosylcob(III)inamide-GDP = adenosylcob(III)alamin + GMP + H(+) [RHEA:16049]
  alpha-ribazole 5'-phosphate + adenosylcob(III)inamide-GDP = adenosylcob(III)alamin 5'-phosphate + GMP + H(+) [RHEA:23560]

Not placed at a step:
Other members. Genes: HNQ79_005313 (A0A7X0HJG3), HNQ79_005316 (A0A7X0HJG9), HNQ79_005317 (A0A7X0HJH1), HNQ79_005312 (A0A7X0HJR5), cobD (HNQ79_005714, A0A7X0HK81), cobQ (HNQ79_005715, A0A7X0HKK7), HNQ79_005315 (A0A7X0HMD5), HNQ79_002812 (A0A7X0LPB0)

Pathway: adenosylcobalamin biosynthesis (cofactor biosynthesis) in Streptomyces candidus.
